Betaine biosynthesis via choline pathway in Marinobacter orientalis

Class: Amine and polyamine biosynthesis. Proteins placed by automatic annotation (unreviewed entries).

Sub-pathway: betaine from betaine aldehyde
Step 1 of 1: betaine-aldehyde dehydrogenase (EC 1.2.1.8); choline dehydrogenase (EC 1.1.99.1). Genes: betA (HIU99_03645, A0A7Y0R9M3)
  betaine aldehyde + NAD(+) + H2O = glycine betaine + NADH + 2 H(+) [RHEA:15305]
  choline + A = betaine aldehyde + AH2 [RHEA:17433]

Not placed at a step:
Other members. Genes: betI (HIU99_03655, A0A7Y0RAW4)
